Siroheme biosynthesis in Polaribacter aestuariivivens

Class: Porphyrin-containing compound metabolism. Proteins placed by automatic annotation (unreviewed entries).

Sub-pathway: sirohydrochlorin from precorrin-2
Step 1 of 1: precorrin-2 dehydrogenase (EC 1.3.1.76). Genes: FDT66_01490 (A0A5S3NCD6)
  precorrin-2 + NAD(+) = sirohydrochlorin + NADH + 2 H(+) [RHEA:15613]
